LOC105041741 targets
Elaeis guineensis, PlantRegMap

Product: cyclic dof factor 1
Method: promoter scan with the factor's binding motif, no further support

Genes with the motif in their promoter (279):
LOC105056603, LOC105041467, LOC105051201, LOC105043800, LOC105054485, LOC105048639, LOC105037710, LOC105055944, LOC105036115, LOC105057340, LOC105051013, LOC105050430, LOC105043057, LOC105046719, LOC105057780, LOC105056148, LOC105052908, LOC105041889, LOC105050265, LOC105039255, LOC105059638, LOC105035602, LOC105049764, LOC105053660, LOC105060499,
LOC105034141, LOC105056124, LOC105032979, LOC105052777, LOC105041100, LOC105044721, LOC105037521, LOC105047536, LOC105041872, LOC105040686, LOC105059564, LOC105053118, LOC105057751, LOC105053522, LOC105052247, LOC105043313, LOC105037418, LOC105053145, LOC105050222, LOC105039909, LOC105036852, LOC105051639, TRNAA-AGC, LOC105058898, LOC105032347,
LOC105049983, LOC105043254, LOC105041722, LOC105034732, LOC105032305, LOC105039121, LOC105033365, LOC105033491, LOC105058106, LOC105057575, LOC105036748, LOC105043586, LOC105044817, LOC105061234, LOC105035484, LOC105041133, LOC105043353, LOC105052152, LOC105036399, LOC105041092, LOC105036385, LOC105045407, LOC105050803, LOC105032121, LOC105052388,
LOC105043809, LOC105059949, LOC105048512, LOC105046887, LOC105057486, LOC105057265, LOC105053783, LOC105052814, LOC105059682, LOC105052406, LOC105042525, LOC105047950, LOC105049862, LOC105048494, LOC105048910, LOC105032199, LOC105051287, LOC105044363, LOC105051756, LOC105045215, LOC105044906, LOC105041978, LOC105035548, LOC105051735, LOC105048644,
LOC105060146, LOC105050075, LOC105049774, LOC105056209, LOC105061210, LOC105057373, LOC105050276, LOC105039403, LOC105056995, LOC105046374, LOC105054557, LOC105057196, LOC105056511, LOC105045571, LOC105044869, LOC105045133, LOC105040206, LOC105052543, LOC105054199, LOC105048148, LOC105047639, LOC105047366, LOC105038929, LOC105052125, LOC105058460,
LOC105060200, LOC105041361, LOC105034261, LOC105048559, LOC105045401, LOC105052373, LOC105033116, LOC105054032, LOC105047853, LOC105033584, LOC105032534, TRNAM-CAU, LOC105039929, LOC105042080, LOC105056338, LOC105048706, LOC105049579, LOC105035327, LOC105041656, LOC105047049, LOC105049967, LOC105036506, LOC105050620, LOC105048691, LOC105060817,
LOC105046701, LOC105045356, LOC105041288, LOC105035789, LOC105037897, LOC105060742, LOC105040960, LOC105037638, LOC105051516, LOC105059546, LOC105047775, LOC105058701, LOC105056958, LOC105037327, LOC105032829, LOC105035358, LOC105053763, LOC105056403, LOC105056766, LOC105059129, LOC105038790, LOC105059835, LOC105042700, LOC105035650, LOC105044069,
LOC105040412, LOC105032293, LOC105059797, LOC105048289, LOC105050083, LOC105033078, LOC105040844, LOC105038433, LOC105049658, LOC105043934, LOC105050188, LOC105059692, LOC105038195, LOC105053392, LOC105053986, LOC105051502, LOC105051396, ccsA, LOC105039924, LOC105052132, LOC105052557, LOC105040597, LOC105057132, LOC105040220, LOC105059745,
LOC105049568, LOC105048966, LOC105044630, LOC105049370, LOC105035434, LOC105052677, LOC105055786, LOC105036812, LOC105035438, LOC105048100, LOC105057392, LOC105040205, LOC105058516, LOC105054329, LOC105053690, LOC105045720, LOC105060968, LOC105032739, LOC105060071, LOC105033937, LOC105047064, petL, LOC105040853, LOC105055929, LOC105051202,
LOC105059223, LOC105053906, LOC105052633, LOC105051713, LOC105053767, LOC105049485, LOC105057845, LOC105041822, LOC105056096, LOC105033943, LOC105036990, LOC105046317, LOC105052549, LOC105045016, LOC105045926, LOC105038179, LOC105056930, LOC105061290, LOC105057069, LOC105055453, LOC105039441, LOC105046327, LOC105049596, LOC105049414, LOC105056771,
LOC105050253, LOC105048357, LOC105035083, LOC105060526, LOC105052891, LOC105050860, LOC105032984, LOC105035259, LOC105059586, LOC105040329, LOC105036620, LOC105033829, LOC105055871, LOC105051139, LOC105059487, LOC105032703, LOC105043537, psbE, LOC105052223, LOC105050760, LOC105035339, LOC105037468, LOC105039877, LOC105057694, LOC105049299,
LOC105049458, LOC105034004, LOC105038692, LOC105038909
